L-proline degradation into L-glutamate in Bipolaris maydis C5

Class: Amino-acid degradation. Proteins placed by automatic annotation (unreviewed entries).

Sub-pathway: L-glutamate from L-proline
Step 2 of 2: L-glutamate gamma-semialdehyde dehydrogenase (EC 1.2.1.88). Genes: COCHEDRAFT_1152488 (M2U7V4), COCHEDRAFT_1136087 (M2UUF9)
  L-glutamate 5-semialdehyde + NAD(+) + H2O = L-glutamate + NADH + 2 H(+) [RHEA:30235]
